RNA processing > RNA surveillance > mRNA deadenylation-dependent decay > mRNA deadenylation > CCR4-NOT complex > component NOT2
Brassica oleracea, MapMan bin assignment (PLAZA 5.0)

Identifier: 16.4.2.1.2.4
Parent bin: RNA processing > RNA surveillance > mRNA deadenylation-dependent decay > mRNA deadenylation > CCR4-NOT complex

Genes assigned to this bin (5):
BolC2t07327H, BolC3t13797H, BolC5t29351H, BolC8t47137H, BolC9t58085H
